Clusters of the STRING functional association network
Organism: Monodelphis domestica

Mixed, incl. Peptidase C1A, and Peptidase family A1 domain: PGB, LOC100017048, F7FJA3_MONDO, LOC100030263, CTSO, LGMN, LAMP1, DCSTAMP, F7G5W4_MONDO, F7BWR5_MONDO, SERPINF1, F7G8G1_MONDO, CDCP1, CTSB, F6PJX4_MONDO, LOC100024593, PGC, NAPSA, CTSS, IFITM10, CTSH, F6STH9_MONDO, LOC100020922, EDIL3, ATP6AP2, IFITM5, H9H917_MONDO, LOC100027345, F7FUX4_MONDO, CTSE, F6W754_MONDO, LAMP2, LOC100010381, F6XDP7_MONDO, LOC100017089, LOC100016857, LOC100019349, CST6, LOC100012857, LOC100013113, LOC100017160, LOC103094399, CTSZ, LOC100012978, SERPINF2, LOC100010333, CST7, CTSK, LOC103106173, LOC100009933, LOC100018312
Mixed, incl. Peptidase family A1 domain, and Peptidase C1A: PGB, LOC100017048, F7FJA3_MONDO, LOC100030263, CTSO, LGMN, LAMP1, F7G5W4_MONDO, F7BWR5_MONDO, SERPINF1, CDCP1, CTSB, F6PJX4_MONDO, LOC100024593, PGC, NAPSA, CTSS, IFITM10, CTSH, F6STH9_MONDO, LOC100020922, EDIL3, ATP6AP2, IFITM5, LOC100027345, F7FUX4_MONDO, CTSE, F6W754_MONDO, LAMP2, LOC100010381, F6XDP7_MONDO, LOC100017089, LOC100016857, LOC100019349, CST6, LOC100012857, LOC100013113, LOC100017160, LOC103094399, CTSZ, LOC100012978, SERPINF2, LOC100010333, CST7, LOC100009933, LOC100018312
Peptidase C1A, and Peptidase family A1 domain: PGB, F7FJA3_MONDO, LGMN, LAMP1, CTSB, PGC, NAPSA, CTSS, IFITM10, CTSH, LOC100020922, EDIL3, LOC100027345, F7FUX4_MONDO, CTSE, F6W754_MONDO, LAMP2, LOC100010381, LOC100019349, CST6, LOC100012857, LOC100013113, LOC103094399, CTSZ, LOC100012978, LOC100010333, CST7, LOC100018312
Peptidase C1A, and Peptidase family A1 domain: F7FJA3_MONDO, LAMP1, CTSB, NAPSA, CTSS, IFITM10, CTSH, LOC100020922, EDIL3, LOC100027345, CTSE, F6W754_MONDO, LAMP2, LOC100010381, LOC100019349, LOC100013113, LOC103094399, CTSZ, LOC100012978, LOC100010333, LOC100018312
Peptidase C1A, and Lysosome-associated membrane glycoprotein, conserved site: LAMP1, CTSB, NAPSA, CTSS, IFITM10, CTSH, LOC100020922, EDIL3, LAMP2, LOC100010381, LOC100019349, LOC103094399, CTSZ, LOC100012978, LOC100010333, LOC100018312
Cysteine peptidase, asparagine active site, and Proteinase inhibitor I25A, stefin: CTSB, NAPSA, CTSS, CTSH, LOC100020922, LOC100019349, LOC103094399, CTSZ, LOC100012978, LOC100010333, LOC100018312
Alveolar lamellar body, and Peptidase inhibitor complex: CTSB, NAPSA, CTSH, LOC100020922, LOC103094399
Cystatin domain, and Peptidase C13 family: LGMN, F7FUX4_MONDO, CST6, LOC100012857, CST7
Xylanase inhibitor C-terminal, and Serpin family: LOC100017048, F7G5W4_MONDO, F7BWR5_MONDO, SERPINF1, F6PJX4_MONDO, LOC100024593, ATP6AP2, IFITM5, F6XDP7_MONDO, LOC100017089, LOC100016857, LOC100017160, SERPINF2, LOC100009933
Serpin family: F7G5W4_MONDO, F7BWR5_MONDO, SERPINF1, F6PJX4_MONDO, LOC100024593, IFITM5, LOC100017160, SERPINF2
Xylanase inhibitor C-terminal, and Dendritic spine membrane: LOC100017048, ATP6AP2, F6XDP7_MONDO, LOC100017089, LOC100016857, LOC100009933
Mixed, incl. Histone H3-K36 dimethylation, and Domain in transcription and CHROMO domain helicases: ZC3H11A, CHD8, HNRNPLL, CHD9, SETD2, CTCFL, ADNP, ASH1L, PHF3, USP34
Mixed, incl. SKAP family, and Regulation of blood vessel remodeling: SERPINB10, CPVL, TMBIM1, SKAP2, SYPL2, C1QTNF5
Mixed, incl. Domain of unknown function DUF3517, and Negative regulation of acute inflammatory response: ZC3H11A, CHD9, ASH1L, PHF3, USP34
Mixed, incl. Aminopeptidase activity, and Renin-angiotensin system: SLC6A19, SLC6A18, TBC1D4, DPP9, RNPEPL1, THOP1, ENPEP, PITRM1, IDE, NUCB2, MMEL1, MIPEP, BLMH, DPP8, XPNPEP1, SLC6A20, PEPD, NPEPPS, APEH, XPNPEP2, LVRN, LNPEP, MME, ECE1, DECR2, ACE2, DPP7, EVA1B, PREP, ERAP1, ATP23, F6ZDY3_MONDO, NLN, NRDC, DPP4, K7E2F0_MONDO, MEP1A, TRHDE, TMEM27, ENSMODP00000049229, ECE2, LOC100021476, PRCP, TPP2, XPNPEP3, ENSMODP00000057476, PGPEP1, DPP3
Mixed, incl. Aminopeptidase activity, and Renin-angiotensin system: SLC6A19, SLC6A18, TBC1D4, DPP9, RNPEPL1, THOP1, PITRM1, IDE, NUCB2, MMEL1, MIPEP, BLMH, DPP8, XPNPEP1, SLC6A20, PEPD, NPEPPS, APEH, XPNPEP2, LVRN, LNPEP, MME, ECE1, ACE2, DPP7, PREP, ERAP1, ATP23, F6ZDY3_MONDO, NLN, NRDC, DPP4, K7E2F0_MONDO, MEP1A, TRHDE, TMEM27, ENSMODP00000049229, ECE2, PRCP, TPP2, XPNPEP3, PGPEP1, DPP3
Mixed, incl. Aminopeptidase activity, and Renin-angiotensin system: SLC6A19, SLC6A18, DPP9, THOP1, PITRM1, IDE, MMEL1, MIPEP, BLMH, DPP8, XPNPEP1, SLC6A20, PEPD, NPEPPS, APEH, XPNPEP2, LVRN, MME, ACE2, DPP7, PREP, ATP23, F6ZDY3_MONDO, NLN, NRDC, DPP4, K7E2F0_MONDO, MEP1A, TRHDE, TMEM27, PRCP, TPP2, XPNPEP3, PGPEP1, DPP3
Mixed, incl. Aminopeptidase activity, and Peptidase M3A/M3B: DPP9, THOP1, PITRM1, IDE, MMEL1, MIPEP, BLMH, DPP8, XPNPEP1, PEPD, NPEPPS, APEH, LVRN, DPP7, PREP, ATP23, NLN, NRDC, TRHDE, TPP2, XPNPEP3, PGPEP1, DPP3
Aminopeptidase activity, and Peptidase M3A/M3B: THOP1, PITRM1, IDE, MMEL1, MIPEP, BLMH, XPNPEP1, PEPD, NPEPPS, LVRN, ATP23, NLN, NRDC, TRHDE, TPP2, XPNPEP3, PGPEP1, DPP3
Mixed, incl. Peptidase M16, C-terminal, and Peptidase M3A/M3B: THOP1, PITRM1, IDE, MMEL1, MIPEP, BLMH, PEPD, ATP23, NRDC, TPP2, XPNPEP3, DPP3
Mixed, incl. Tripeptidyl-peptidase activity, and Peptidase M16, middle/third domain: THOP1, BLMH, PEPD, NRDC, TPP2
Mixed, incl. Peptidase M3A/M3B, and Creatinase/Aminopeptidase P/Spt16, N-terminal: PITRM1, MIPEP, ATP23, XPNPEP3, DPP3
Dipeptidyl peptidase 8 /9 ,N-terminal, and Peptidase S9, serine active site: DPP9, DPP8, APEH, DPP7, PREP
Mixed, incl. Neutral amino acid SLC6 transporter, and Collectrin domain: SLC6A19, SLC6A18, SLC6A20, XPNPEP2, MME, ACE2, F6ZDY3_MONDO, DPP4, K7E2F0_MONDO, MEP1A, TMEM27, PRCP
Mixed, incl. Dipeptidyl-peptidase activity, and Aminopeptidase P: XPNPEP2, MME, ACE2, DPP4, MEP1A, PRCP
Neutral amino acid SLC6 transporter, and Collectrin domain: SLC6A19, SLC6A18, SLC6A20, F6ZDY3_MONDO, TMEM27
ERAP1-like C-terminal domain, and Nucleobindin: TBC1D4, NUCB2, LNPEP, ERAP1, ENSMODP00000049229
Mixed, incl. 2,4-dienoyl-CoA reductase (NADPH) activity, and EVA1 domain: ENPEP, DECR2, EVA1B, LOC100021476, ENSMODP00000057476
Mixed, incl. FAM124 family, and Coiled-coil domain-containing protein 157: MSMP, CCDC157, F6YX20_MONDO, FAM160B1, WDR49, SERPINI2, FAM167B, ST6GALNAC5, FAM124B, ANKRD29, SERPINE3, EFCAB8, LOC100029142, SPACA9, FAM124A, ENSMODP00000059194
Mixed, incl. FAM124 family, and FAM167: FAM160B1, FAM167B, ANKRD29, SERPINE3, SPACA9, FAM124A
Mixed, incl. alpha-N-acetylgalactosaminide alpha-2,6-sialyltransferase activity, and Beta-microseminoprotein: MSMP, WDR49, SERPINI2, ST6GALNAC5, EFCAB8
FAM195 family, and Leukotriene A4 hydrolase, C-terminal: RNPEP, SAYSD1, DHRS7C, MCRIP1, ENSMODP00000051147
Mostly uncharacterized, incl. E3 ubiquitin-protein ligase MGRN1/RNF157-like, and Kelch motif: ANXA10, ATRN, MGRN1, ABTB1, CTSF, TRARG1, CLEC3B, PCYOX1, XIRP1, LAYN, BCS1L, RIMS4, MATN1, K7E4B7_MONDO, ENSMODP00000041971, CARD19, CHODL, ATRNL1, RNF157, SLC9C1, MOSMO, MIA, ENSMODP00000057314
Mixed, incl. E3 ubiquitin-protein ligase MGRN1/RNF157-like, and Kelch motif: ATRN, MGRN1, ABTB1, CTSF, PCYOX1, BCS1L, RIMS4, K7E4B7_MONDO, ENSMODP00000041971, CARD19, ATRNL1, RNF157, SLC9C1, MOSMO, ENSMODP00000057314
Mixed, incl. E3 ubiquitin-protein ligase MGRN1/RNF157-like, and Embryonic heart tube left/right pattern formation: MGRN1, K7E4B7_MONDO, ATRNL1, RNF157, MOSMO, ENSMODP00000057314
Mixed, incl. Prenylcysteine lyase, and Cyclic nucleotide-binding domain: ABTB1, PCYOX1, RIMS4, ENSMODP00000041971, CARD19, SLC9C1
Mixed, incl. Xin repeat, and Granular component: TRARG1, CLEC3B, XIRP1, LAYN, CHODL
Mixed, incl. Haemolysin-III related, and Oxidative phosphorylation uncoupler activity: UCP1, ADIPOR1, RARRES2, CEP95, C14orf93, UCP2, CCRL2, ADIPOQ, ADIPOR2, PAQR3, PAQR8, PAQR7, ELMOD2, TBC1D9, LOC100010425, UCP3, FNDC5, GPR1, OSTN, RETN, DUSP19, ENSMODP00000054582
Mixed, incl. Haemolysin-III related, and Resistin: ADIPOR1, RARRES2, CEP95, C14orf93, CCRL2, ADIPOQ, ADIPOR2, PAQR3, PAQR8, PAQR7, LOC100010425, GPR1, RETN, DUSP19
AMPK inhibits chREBP transcriptional activation activity, and Resistin: ADIPOR1, C14orf93, ADIPOQ, ADIPOR2, LOC100010425, RETN
